# Aminobenzoate degradation - Pseudoalteromonas xiamenensis
KEGG pathway pxi00627
Organism: Pseudoalteromonas xiamenensis (Prokaryotes > Bacteria > other Gammaproteobacteria > Pseudoalteromonas)
The steps and any description are KEGG's general ones. This genome's genes are matched to them by orthology.
Class: Metabolism > Xenobiotics biodegradation and metabolism

## Reactions
* Phenol => 4-Hydroxybenzoate. 4-Hydroxybenzoate <=> Phenol + CO2 (R01238, EC 4.1.1.61). Catalysed by flavin prenyltransferase: J5O05_11975.
* Benzamide => Benzoate. Benzamide + H2O <=> Benzoate + Ammonia (R05590, EC 3.5.1.4). Catalysed by amidase: J5O05_19315.
